EMBL GEMs Citreicella thiooxidans DSM 10146: Murein Biosynthesis
Organism: Citreicella thiooxidans DSM 10146
11 reactions and 10 genes.
The model file names no subsystems; reactions are grouped by the subsystem or pathway that their identifiers have in BiGG, VMH, KEGG or MetaCyc, so a group may be only a fragment of its pathway.

1. Murein D,D-carboxypeptidase (murein5p3p) (periplasm), EC 3.4.16.4
   H2O + Two linked disacharide pentapeptide and tripeptide murein units (uncrosslinked, middle of chain) → D-Alanine + Two linked disacharide tetrapeptide and tripeptide murein units (uncrosslinked, middle of chain)  (periplasm)
   Genes: BLQ77_RS26020 or BLQ77_RS19140 or dacB

2. Murein polymerizing transglycosylase
   2 Undecaprenyl-diphospho-N-acetylmuramoyl-(N-acetylglucosamine)-L-ala-D-glu-meso-2,6-diaminopimeloyl-D-ala-D-ala [cytosol] → 2 H+ [cytosol] + 2 Undecaprenyl diphosphate [cytosol] + Two linked disacharide pentapeptide murein units (uncrosslinked, middle of chain) [periplasm]
   Genes: BLQ77_RS06525 or BLQ77_RS07320 or mtgA or WP_089959030.1 or pbpC or (mtgA and murJ) or (WP_089959030.1 and murJ) or (murJ and pbpC)

3. Murein crosslinking transpeptidase 1A:(A2pm->D-ala) (periplasm)
   Two linked disacharide pentapeptide murein units (uncrosslinked, middle of chain) → D-Alanine + Two disacharide linked murein units, pentapeptide crosslinked tetrapeptide (A2pm->D-ala) (middle of chain)  (periplasm)
   Genes: BLQ77_RS06525 or mtgA or mrdA or WP_089959030.1

4. Murein D,D-carboxypeptidase (murein5px4p) (periplasm), EC 3.4.16.4
   H2O + Two disacharide linked murein units, pentapeptide crosslinked tetrapeptide (A2pm->D-ala) (middle of chain) → D-Alanine + Two disacharide linked murein units, tetrapeptide corsslinked tetrapeptide (A2pm->D-ala) (middle of chain)  (periplasm)
   Genes: BLQ77_RS26020 or BLQ77_RS19140 or dacB

5. Murein crosslinking transpeptidase 1B:(A2pm->A2pm) (periplasm)
   Two linked disacharide pentapeptide murein units (uncrosslinked, middle of chain) → D-Alanyl-D-alanine + Two disacharide linked murein units, pentapeptide corsslinked tripeptide (A2pm->A2pm) (middle of chain)  (periplasm)
   Genes: mtgA or mrdA or WP_089959030.1

6. Murein L,D-carboxypeptidase (murein5px3p) (periplasm), EC 3.4.17.13
   H2O + Two disacharide linked murein units, pentapeptide corsslinked tripeptide (A2pm->A2pm) (middle of chain) → D-Alanyl-D-alanine + Two disacharide linked murein units, tripeptide crosslinked tripeptide (A2pm->A2pm) (middle of chain)  (periplasm)

7. Murein D,D-carboxypeptidase (murein5p5p) (periplasm), EC 3.4.16.4
   H2O + Two linked disacharide pentapeptide murein units (uncrosslinked, middle of chain) → D-Alanine + Two linked disacharide pentapeptide and tetrapeptide murein units (uncrosslinked, middle of chain)  (periplasm)
   Genes: BLQ77_RS26020 or BLQ77_RS19140 or dacB

8. Murein D,D-carboxypeptidase (murein5p4p) (periplasm), EC 3.4.16.4
   H2O + Two linked disacharide pentapeptide and tetrapeptide murein units (uncrosslinked, middle of chain) → D-Alanine + Two linked disacharide tetrapeptide murein units (uncrosslinked, middle of chain)  (periplasm)
   Genes: BLQ77_RS26020 or BLQ77_RS19140 or dacB

9. Murein polymerizing transglycosylase 2 (three linked units)
   Undecaprenyl-diphospho-N-acetylmuramoyl-(N-acetylglucosamine)-L-ala-D-glu-meso-2,6-diaminopimeloyl-D-ala-D-ala [cytosol] + Two linked disacharide pentapeptide murein units (uncrosslinked, middle of chain) [periplasm] → H+ [cytosol] + Undecaprenyl diphosphate [cytosol] + Three linked disacharide pentapeptide murein units (uncrosslinked, middle of chain) [periplasm]
   Genes: mtgA or WP_089959030.1 or pbpC or (mtgA and murJ) or (WP_089959030.1 and murJ) or (murJ and pbpC)

10. Murein crosslinking transpeptidase 1A:(A2pm->D-ala) (periplasm)
   Three linked disacharide pentapeptide murein units (uncrosslinked, middle of chain) → 2 D-Alanine + Three disacharide linked murein units (pentapeptide crosslinked tetrapeptide (A2pm->D-ala) tetrapeptide corsslinked tetrapeptide (A2pm->D-ala)) (middle of chain)  (periplasm)
   Genes: BLQ77_RS06525 or mtgA or mrdA or WP_089959030.1

11. Murein D,D-carboxypeptidase (murein5px4px4p) (periplasm), EC 3.4.16.4
   H2O + Three disacharide linked murein units (pentapeptide crosslinked tetrapeptide (A2pm->D-ala) tetrapeptide corsslinked tetrapeptide (A2pm->D-ala)) (middle of chain) → D-Alanine + Three disacharide linked murein units (tetrapeptide crosslinked tetrapeptide (A2pm->D-ala) & tetrapeptide corsslinked tetrapeptide (A2pm->D-ala)) (middle of chain)  (periplasm)
   Genes: BLQ77_RS26020 or BLQ77_RS19140 or dacB

Genes: BLQ77_RS06525, mtgA, mrdA, WP_089959030.1, BLQ77_RS26020, BLQ77_RS19140, dacB, BLQ77_RS07320, pbpC, murJ